MapMan bin: Vesicle trafficking > autophagosome formation > expansion > membrane shuttling > ATG9-2-18 membrane-recruiting complex
Species: Solanum tuberosum
Database: MapMan bin assignment (Mercator4 v7, UniTato)
Identifier: 22.9.3.6.1
Parent bin: Vesicle trafficking > autophagosome formation > expansion > membrane shuttling
Child terms with annotated genes: Vesicle trafficking > autophagosome formation > expansion > membrane shuttling > ATG9-2-18 membrane-recruiting complex > component *(ATG9) (1); Vesicle trafficking > autophagosome formation > expansion > membrane shuttling > ATG9-2-18 membrane-recruiting complex > component *(ATG2) (1); Vesicle trafficking > autophagosome formation > expansion > membrane shuttling > ATG9-2-18 membrane-recruiting complex > component *(ATG18) (8)

Vesicle trafficking > autophagosome formation > expansion > membrane shuttling > ATG9-2-18 membrane-recruiting complex > component *(ATG9) (1):
Soltu.DM.04G004450

Vesicle trafficking > autophagosome formation > expansion > membrane shuttling > ATG9-2-18 membrane-recruiting complex > component *(ATG2) (1):
- Soltu.DM.01G047690

Vesicle trafficking > autophagosome formation > expansion > membrane shuttling > ATG9-2-18 membrane-recruiting complex > component *(ATG18) (8):
Soltu.DM.01G037880, Soltu.DM.01G039130, Soltu.DM.06G012080, Soltu.DM.07G001230, Soltu.DM.07G025460, Soltu.DM.08G002800, Soltu.DM.08G018840, Soltu.DM.12G022080
